# Carbohydrate metabolism > starch metabolism > degradation > dephosphorylation

Organism: Punica granatum
Source: MapMan bin assignment (PLAZA 5.0)

Carbohydrate metabolism > starch metabolism > degradation > dephosphorylation > phosphoglucan phosphatase (SEX4) (1):
- PGR142G4158

Carbohydrate metabolism > starch metabolism > degradation > dephosphorylation > phosphoglucan phosphatase (LSF2) (1):
- PGR044G1417

Carbohydrate metabolism > starch metabolism > degradation > dephosphorylation > alpha-amylase-binding scaffold protein (LSF1) (1):
- PGR142G1348

Identifier: 3.2.3.2
Parent bin: Carbohydrate metabolism > starch metabolism > degradation
Child terms with annotated genes: Carbohydrate metabolism > starch metabolism > degradation > dephosphorylation > phosphoglucan phosphatase (SEX4) (1); Carbohydrate metabolism > starch metabolism > degradation > dephosphorylation > phosphoglucan phosphatase (LSF2) (1); Carbohydrate metabolism > starch metabolism > degradation > dephosphorylation > alpha-amylase-binding scaffold protein (LSF1) (1)
